Organism: Oryza sativa Kitaake
Source: MapMan bin assignment (PLAZA 5.0)

Genes assigned to this bin (2):
- OsKitaake07g019700
- OsKitaake02g018900

MapMan bin: Protein biosynthesis > translation initiation > Pre-Initiation Complex (PIC) module > eIF3 mRNA-to-PIC binding complex > component eIF3c
Identifier: 17.4.1.3.3
Parent bin: Protein biosynthesis > translation initiation > Pre-Initiation Complex (PIC) module > eIF3 mRNA-to-PIC binding complex
